Aromatic Compound degradation in Lewinella persica DSM 23188
Subsystem of EMBL GEMs Lewinella persica DSM 23188, a genome-scale metabolic model of Lewinella persica DSM 23188. It holds 5 reactions.
The model file names no subsystems; reactions are grouped by the subsystem or pathway that their identifiers have in BiGG, VMH, KEGG or MetaCyc, so a group may be only a fragment of its pathway.

1. Benzylsuccinyl-CoA dehydrogenase (BZSCD)
   FADH2 + E-Phenylitaconyl-CoA -> FAD + Benzylsuccinyl-CoA  (cytosol)

2. Benzylsuccinate CoA-transferase (BZSCT), EC 2.8.3.15
   Succinyl-CoA + Benzylsuccinate <-> Succinate + Benzylsuccinyl-CoA  (cytosol)

3. Benzylsuccinate synthase (BZSS), EC 4.1.99.11
   Fumarate + Toluene <-> Benzylsuccinate  (cytosol)

4. Phenylitaconyl-CoA hydratase (PICH), EC 4.2.1.-
   H2O + E-Phenylitaconyl-CoA <-> (Hydroxymethylphenyl)succinyl-CoA  (cytosol)

5. 2-[hydroxy(phenyl)methyl]-succinyl-CoA dehydrogenase (HMPSCD)
   NAD+ + (Hydroxymethylphenyl)succinyl-CoA <-> H+ + NADH + O-Succinylbenzoyl-CoA  (cytosol)